ecModel_batch_curated (Yeast-Species-GEMs, ec_Eremothecium_sinecaudum_GEM): beta-Alanine metabolism
Organism: Eremothecium sinecaudum
15 reactions and 8 genes.

1. aldehyde dehydrogenase (acetaldehyde, NADP) (r_0173), EC 1.2.1.4
   acetaldehyde + H2O + NADP(+) → acetate + 2 H+ + NADPH  (cytoplasm)
   Genes: ALD6

2. aldehyde dehydrogenase (acetylaldehyde, NAD) (r_0174), EC 1.2.1.5
   acetaldehyde + H2O + NAD → acetate + 2 H+ + NADH  (mitochondrion)
   Genes: ALD4

3. aldehyde dehydrogenase (acetylaldehyde, NADP) (r_0175), EC 1.2.1.5
   acetaldehyde + H2O + NADP(+) → acetate + 2 H+ + NADPH  (mitochondrion)
   Genes: ALD5 or ALD4

4. aldehyde dehydrogenase (indole-3-acetaldehyde, NAD) (r_0176), EC 1.2.1.5
   H2O + indol-3-ylacetaldehyde + NAD → 2 H+ + indole-3-acetate + NADH  (mitochondrion)
   Genes: ALD4

5. aldehyde dehydrogenase (indole-3-acetaldehyde, NADP) (r_0177), EC 1.2.1.4
   H2O + indol-3-ylacetaldehyde + NADP(+) → 2 H+ + indole-3-acetate + NADPH  (cytoplasm)
   Genes: ALD6

6. aldehyde dehydrogenase (indole-3-acetaldehyde, NADP) (r_0178), EC 1.2.1.5
   H2O + indol-3-ylacetaldehyde + NADP(+) → 2 H+ + indole-3-acetate + NADPH  (mitochondrion)
   Genes: ALD5 or ALD4

7. aldehyde dehydrogenase (phenylacetaldehyde, NAD) (r_0185), EC 1.2.1.3
   H2O + NAD + phenylacetaldehyde → 2 H+ + NADH + phenylacetic acid  (cytoplasm)
   Genes: ALD3 or ALD2

8. Aminobutyraldehyde dehydrogenase (r_0201), EC 1.2.1.5
   4-aminobutanal + H2O + NAD → gamma-aminobutyrate + 2 H+ + NADH  (mitochondrion)
   Genes: ALD4

9. poylamine oxidase (r_0936), EC 1.5.3.17
   H2O + N(1)-acetylspermine + oxygen → 3-aminopropanal + hydrogen peroxide + N(1)-acetylspermidine  (cytoplasm)
   Genes: FMS1

10. aldehyde dehydrogenase (3-aminopropanal, NAD) (r_0172), EC 1.2.1.3
   3-aminopropanal + H2O + NAD → beta-alanine + 2 H+ + NADH  (cytoplasm)
   Genes: ALD3 or ALD2

11. pantothenate synthase (r_0843), EC 6.3.2.1
   (R)-pantoate + ATP + beta-alanine → (R)-pantothenate + AMP + diphosphate + H+  (cytoplasm)
   Genes: PAN6

12. polyamine oxidase (r_0929), EC 1.5.3.17
   H2O + N(1)-acetylspermidine + oxygen → 3-aminopropanal + hydrogen peroxide + N-acetylputrescine  (cytoplasm)
   Genes: FMS1

13. poylamine oxidase (r_0937), EC 1.5.3.17
   H2O + oxygen + spermine → 3-aminopropanal + hydrogen peroxide + spermidine  (cytoplasm)
   Genes: FMS1

14. spermidine synthase (r_1001), EC 2.5.1.16
   putrescine + S-adenosylmethioninamine → 5'-S-methyl-5'-thioadenosine + H+ + spermidine  (cytoplasm)
   Genes: SPE3

15. acetaldehyde dehydrogenase (r_2116), EC 1.2.1.3
   acetaldehyde + H2O + NAD → acetate + H+ + NADH  (cytoplasm)
   Genes: ALD2 or ALD5 or ALD4

Genes: ALD3, ALD2, ALD6, ALD4, ALD5, PAN6, FMS1, SPE3